Mgat3
Organism: Rattus norvegicus (translated from human by orthology)
Identifier: Q02527
Protein name: Beta-1,4-mannosyl-glycoprotein 4-beta-N-acetylglucosaminyltransferase

Regulation collected from pathway and interaction resources:
1. Signalling regulators without a cited paper, each activates Mgat3: Cdh1, Ctnna1, Ctnnb1, Ctnnd1 [Wang]